Azathioprine ADME

Organism: Saccharomyces cerevisiae
Source: Reactome R-SCE-9748787; GO: xenobiotic metabolic process (GO:0006805)

Inferred computationally, by protein orthology, from the curated human pathway; names of forms and residue numbers follow that pathway's proteins.

PMID: 27239106, 8949645, 15354273, 33584261

Part of: Drug ADME

Steps, following the curated links (steps without a link are placed after those that make their inputs):

Step 1: 6TIMP--IMPDH-->6TXMP
Equation: 6TIMP + NAD + H2O → H+ + 6TXMP + NADH
Compartment: cytosol
Catalyst: IMPDH tetramers, IMP dehydrogenase activity (EC 1.1.1.205)
Where:
  6TIMP = 6-thioinosine-5'-monophosphate(2-)
  6TXMP = 6-Thioxanthine 5'-monophosphate(2-)
  IMPDH tetramers = any of IMPDH1 tetramer, IMPDH2 tetramer
  IMPDH1 tetramer = complex of 4 Homologues of IMPDH1
  Homologues of IMPDH1 = any of IMPDH1 (IMD2), IMPDH1 (IMD4), IMPDH1 (IMD3)
  IMPDH2 tetramer = complex of 4 Homologues of IMPDH2
  Homologues of IMPDH2 = any of IMPDH1 (IMD4), IMPDH1 (IMD3)
PMID: 942489
Followed by: step 2

Step 2: 6TXMP--GMPS-->6TGMP
Equation: ATP + 6TXMP + H2O + L-Gln → 2 H+ + 6TGMP + L-Glu + PPi + AMP
Compartment: cytosol
Catalyst: GMPS dimer, GMP synthase (glutamine-hydrolyzing) activity (EC 6.3.5.2)
Where:
  L-Gln = L-glutamine zwitterion
  6TGMP = 6-Thioguanosine monophosphate(2-)
  L-Glu = L-glutamate(1-)
  GMPS dimer = complex of 2 GMPS (GUA1)
PMID: 23816837
Followed by: step 3, step 5

Step 3: 6TGMP--MPK-->6TGDP
Equation: 6TGMP + ATP → 6TGDP + ADP
Compartment: cytosol
Catalyst: GUK1, GMP kinase activity (EC 2.7.4.8)
Where:
  6TGDP = 6-Thioguanosine diphosphate(3-)
PMID: 17277075, 197968, 211390
Followed by: step 4

Step 4: 6TGDP--NME1:2-->6TGTP
Equation: 6TGDP + ATP → 6TGTP + ADP
Compartment: cytosol
Catalyst: nucleoside diphosphate kinase 1A:5B heterohexamer, nucleoside diphosphate kinase activity (EC 2.7.4.6)
Where:
  6TGTP = 6 thioguanosine triphosphate(4-)
  nucleoside diphosphate kinase 1A:5B heterohexamer = complex of 6 NME1 (YNK1)
PMID: 20216118

Step 5: ABCC4 transports TPMP substrates from cytosol to extracellular region
Equation: ATP [cytosol] + ABCC4 TPMP substrates [cytosol] + H2O [cytosol] → Pi [cytosol] + ADP [cytosol] + ABCC4 TPMP substrates [extracellular region]
Catalyst: ABCC4 (YOR1) [plasma membrane], ATPase-coupled transmembrane transporter activity (EC 7.2.2)
Where:
  ABCC4 TPMP substrates = any of 6MeTIMP, 6TGMP, 6TIMP
  6MeTIMP = methylthioinosine monophosphate [PubChem Compound:3037883]
PMID: 12435799, 15747503, 17996297

Step 6: 6TdGMP--MPK-->6TdGDP
Equation: ATP + 6TdGMP → ADP + 6TdGDP
Compartment: cytosol
Catalyst: GUK1, GMP kinase activity (EC 2.7.4.8)
Where:
  6TdGMP = 6 thiodeoxyguanosine monophosphate (2-)
  6TdGDP = 6 thiodeoxyguanosine diphosphate (3-)
PMID: 17277075, 197968, 211390
Followed by: step 7

Step 7: 6TdGDP--DPK-->6TdGTP
Equation: ATP + 6TdGDP → 6TdGTP + ADP
Compartment: cytosol
Catalyst: nucleoside diphosphate kinase 1A:5B heterohexamer, nucleoside diphosphate kinase activity (EC 2.7.4.6)
Where:
  6TdGTP = 6-thiodeoxyguanosine triphosphate (4-)
PMID: 20216118

Step 8: SLC29A1,2 transport 6MP from extracellular region to cytosol
Equation: 6MP [extracellular region] → 6MP [cytosol]
Catalyst: FUN26(2-456) [plasma membrane], nucleoside transmembrane transporter activity
Where:
  6MP = mercaptopurine [Guide to Pharmacology:7226]
PMID: 21723252, 16530731, 17996297

Participating genes (8): FUN26, GUA1, GUK1, IMD2, IMD3, IMD4, YNK1, YOR1